One subsystem of EMBL GEMs Massiliomicrobiota timonensis An13, a genome-scale metabolic model of Massiliomicrobiota timonensis An13: 15 reactions and 7 genes.
The model file names no subsystems; reactions are grouped by the subsystem or pathway that their identifiers have in BiGG, VMH, KEGG or MetaCyc, so a group may be only a fragment of its pathway.

1. Cadmium (+2) transport in via permease (no H+)
   Cadmium [periplasm] → Cadmium [cytosol]
   Genes: WP_087358132.1

2. Chloride transport out via proton antiport (2:1) (periplasm)
   H+ [cytosol] + 2 Chloride [periplasm] → 2 Chloride [cytosol] + H+ [periplasm]
   Genes: WP_087357859.1

3. Magnesium (Mg+2) ABC transporter (ubtake, periplasm), EC 3.6.3.2
   ATP [cytosol] + H2O [cytosol] + Magnesium [periplasm] → ADP [cytosol] + H+ [cytosol] + Magnesium [cytosol] + Phosphate [cytosol]
   Genes: WP_087359331.1

4. Manganese transport in via permease (no H+)
   Mn2+ [periplasm] → Mn2+ [cytosol]
   Genes: WP_087358132.1

5. Sodium transport out via proton antiport (cytoplasm to periplasm)
   Sodium [cytosol] + H+ [periplasm] → H+ [cytosol] + Sodium [periplasm]
   Genes: WP_087359768.1

6. Ammonia reversible transport (periplasm)
   Ammonium [periplasm] ⇌ Ammonium [cytosol]
   Genes: none (spontaneous)

7. Nitrite transport in via proton symport, reversible (periplasm)
   H+ [periplasm] + Nitrite [periplasm] ⇌ H+ [cytosol] + Nitrite [cytosol]
   Genes: WP_087357783.1

8. Phosphate reversible transport via symport (periplasm)
   H+ [periplasm] + Phosphate [periplasm] ⇌ H+ [cytosol] + Phosphate [cytosol]

9. Sulfate transport in via proton symport (periplasm to cytoplasm)
   H+ [periplasm] + Sulfate [periplasm] → H+ [cytosol] + Sulfate [cytosol]

10. Cobalt (Co+2) transport out via proton antiport (periplasm)
   Co2+ [cytosol] + H+ [periplasm] → H+ [cytosol] + Co2+ [periplasm]

11. Cobalt transport in via permease (no H+)
   Co2+ [periplasm] → Co2+ [cytosol]
   Genes: WP_087358132.1

12. Copper (Cu+2) ABC transporter (periplasm), EC 3.6.3.4
   ATP [cytosol] + Cu2+ [cytosol] + H2O [cytosol] → ADP [cytosol] + H+ [cytosol] + Phosphate [cytosol] + Cu2+ [periplasm]
   Genes: WP_087358511.1

13. Copper transport in via permease (no H+)
   Cu2+ [periplasm] → Cu2+ [cytosol]
   Genes: WP_087358132.1

14. Zinc (Zn+2) ABC transporter, efflux (periplasm), EC 3.6.3.5
   ATP [cytosol] + H2O [cytosol] + Zinc [cytosol] → ADP [cytosol] + H+ [cytosol] + Phosphate [cytosol] + Zinc [periplasm]
   Genes: WP_087358150.1

15. Zinc transport in via permease (no H+)
   Zinc [periplasm] → Zinc [cytosol]
   Genes: WP_087358132.1

Genes: WP_087358132.1, WP_087357859.1, WP_087358511.1, WP_087359331.1, WP_087359768.1, WP_087357783.1, WP_087358150.1

Subsystem: Inorganic Ion Transport and Metabolism